Organism: Halopenitus persicus CBA1233, genome GCF_002355635.1 (Euryarchaeota); 6 of 11 orthologous groups of one pathway present.

- ThiD, Hydroxymethylpyrimidine/phosphomethylpyrimidine kinase (COG0351; EC 2.7.1.49;EC 2.7.4.7): CPZ00_RS05105 (WP_096389928.1, 293 aa)
- ThiE, Thiamine monophosphate synthase (COG0352; EC 2.5.1.3): CPZ00_RS04620 (WP_096389840.1, 226 aa)
- ThiI, Adenylyl- and sulfurtransferase ThiI (COG0301; EC 2.8.1.4): CPZ00_RS04915 (WP_096389894.1, 419 aa)
- ThiH, 2-iminoacetate synthase ThiH (COG1060; EC 4.1.99.19): CPZ00_RS02795 (WP_096389487.1, 468 aa), CPZ00_RS05335 (WP_096389971.1, 406 aa)
- ThiL, Thiamine monophosphate kinase (COG0611; EC 2.7.4.16): CPZ00_RS02240 (WP_096389277.1, 307 aa)
- ThiR, Thiamin biosynthesis enzyme, contains thiamin monophosphate synthase domain (COG1992): CPZ00_RS10610 (WP_096390849.1, 299 aa)
Not found in this genome: ThiC (COG0422), ThiS (COG2104), ThiG (COG2022), ThiM (COG2145), ThiN (COG1564)

Pathway or system: Thiamine biosynthesis.
